Organism: Phyllostachys edulis
Source: MapMan bin assignment (PLAZA 5.0)

Protein (17):
PH02Gene01576, PH02Gene01573, PH02Gene22813, PH02Gene08113, PH02Gene41628, PH02Gene41392, PH02Gene01575, PH02Gene01584, PH02Gene14859, PH02Gene28804, PH02Gene03879, PH02Gene01574, PH02Gene51108, PH02Gene33735, PH02Gene35974, PH02Gene00506, PH02Gene11591

Protein (2):
PH02Gene27776, PH02Gene04392

Protein (6):
PH02Gene00604 PH02Gene20370 PH02Gene20855 PH02Gene26631 PH02Gene31481 PH02Gene45021

MapMan bin: Cytoskeleton organisation > microtubular network > microtubule dynamics > microtubule (MT) plus-end-tracking
Identifier: 20.1.5.1
Parent bin: Cytoskeleton organisation > microtubular network > microtubule dynamics
Child terms with annotated genes: Cytoskeleton organisation > microtubular network > microtubule dynamics > microtubule (MT) plus-end-tracking > MT plus-end-tracking protein (EB1) (17); Cytoskeleton organisation > microtubular network > microtubule dynamics > microtubule (MT) plus-end-tracking > MT plus-end-tracking protein (GPT) (2); Cytoskeleton organisation > microtubular network > microtubule dynamics > microtubule (MT) plus-end-tracking > MT plus-end-tracking protein (SPR1) (6)
